A KEGG organism pathway
Organism: Cryptococcus tetragattii (Eukaryotes > Fungi > Basidiomycetes > Tremellomycetes)
The steps and any description are KEGG's general ones. This genome's genes are matched to them by orthology.

Reactions
- 3-Cyano-L-alanine => gamma-Glutamyl-beta-cyanoalanine. 3-Cyano-L-alanine + L-Glutamate <=> gamma-Glutamyl-beta-cyanoalanine + H2O (R03970, EC 2.3.2.2). Catalysed by gamma-glutamyltranspeptidase / glutathione hydrolase: I308_102188 (91989046), I308_104043 (91990899); gamma-glutamyltranspeptidase / glutathione hydrolase / leukotriene-C4 hydrolase: I308_100341 (91987199).
- 3-Aminopropiononitrile => gamma-Glutamyl-beta-aminopropiononitrile. 3-Aminopropiononitrile + L-Glutamate <=> gamma-Glutamyl-beta-aminopropiononitrile + H2O (R03971, EC 2.3.2.2). Catalysed by gamma-glutamyltranspeptidase / glutathione hydrolase: I308_102188, I308_104043; gamma-glutamyltranspeptidase / glutathione hydrolase / leukotriene-C4 hydrolase: I308_100341.
- Dhurrin => (S)-4-Hydroxymandelonitrile. Dhurrin + H2O <=> (S)-4-Hydroxymandelonitrile + beta-D-Glucose (R10035, EC 3.2.1.21). Catalysed by beta-glucosidase: I308_100868 (91987726), I308_101925 (91988783), I308_104534 (91991390), I308_105002 (91991858), I308_105710 (91992565), I308_106708 (91993563).
- Glycine <=> L-Serine. 5,10-Methylenetetrahydrofolate + Glycine + H2O <=> Tetrahydrofolate + L-Serine (R00945, EC 2.1.2.1). Catalysed by glycine hydroxymethyltransferase: I308_100821 (91987679).
- Prunasin => Mandelonitrile. Prunasin + H2O <=> Mandelonitrile + D-Glucose (R02558, EC 3.2.1.21). Catalysed by beta-glucosidase: I308_100868, I308_101925, I308_104534, I308_105002, I308_105710, I308_106708.
- Amygdalin => Prunasin. Prunasin + D-Glucose <=> Amygdalin + H2O (R02985, EC 3.2.1.21). Catalysed by beta-glucosidase: I308_100868, I308_101925, I308_104534, I308_105002, I308_105710, I308_106708.
- Lotaustralin => (2R)-2-Hydroxy-2-methylbutanenitrile. Lotaustralin + H2O <=> (2R)-2-Hydroxy-2-methylbutanenitrile + beta-D-Glucose (R10039, EC 3.2.1.21). Catalysed by beta-glucosidase: I308_100868, I308_101925, I308_104534, I308_105002, I308_105710, I308_106708.
- Linamarin => Acetone cyanohydrin. Linamarin + H2O <=> Acetone cyanohydrin + beta-D-Glucose (R10040, EC 3.2.1.21). Catalysed by beta-glucosidase: I308_100868, I308_101925, I308_104534, I308_105002, I308_105710, I308_106708.

This pathway is Cyanoamino acid metabolism - Cryptococcus tetragattii.
KEGG pathway cteg00460
Class: Metabolism > Metabolism of other amino acids
